Amphetamine addiction - Carlito syrichta (Philippine tarsier)
KEGG pathway csyr05031
Organism: Carlito syrichta (Philippine tarsier) (Eukaryotes > Animals > Mammals > Primates)
Genes are placed on KEGG's reference pathway by orthology. The organism may not use every step.
Class: Human Diseases > Substance dependence

Amphetamine is a psychostimulant drug that exerts persistent addictive effects. Most addictive drugs increase extracellular concentrations of dopamine (DA) in nucleus accumbens (NAc) and medial prefrontal cortex (mPFC), projection areas of mesocorticolimbic DA neurons and key components of the "brain reward circuit". Amphetamine achieves this elevation in extracellular levels of DA by promoting efflux from synaptic terminals. Acute administration of amphetamine induces phosphorylation of cAMP response element-binding protein (CREB) and expression of a number of immediate early genes (IEGs), such as c-fos. The IEGs is likely to initiate downstream molecular events, which may have important roles in the induction and maintenance of addictive states. Chronic exposure to amphetamine induces a unique transcription factor delta FosB, which plays an essential role in long-term adaptive changes in the brain.

Interactions and regulation (reference wiring, genes placed by orthology)
- Dopamine activates DRD1.
- Amfetamine (INN) inhibits MAOB/MAOA.
- PRKCA/PRKCB/PRKCG activates SLC6A3.
- SLC6A3 binds STX1A.
- L-Glutamate activates GRIN2A group (GRIN2A, GRIN2B, GRIN2D, GRIN3A) and GRIA2 group (GRIA2, GRIA3, GRIA4, 103253254 [GRIA1]).
- Calcium cation binds CALML4 group (CALML4, CALML6, 103250483 [CALM], 103252808 [CALM], 103255950 [CALM], 103257967 [CALM], 103261438 [CALM], 103268605 [CALM]).
- CALML4 group activates CAMK2B group (CAMK2B, CAMK2A, CAMK2G, CAMK2D, CAMK4, 103253937 [CAMK4]).
- CAMK2B group activates CREB1 group (CREB1, ATF2, ATF4, CREB3L3, CREB3L4, CREB3L2, CREB3L1, CREB3, CREB5, ATF6B).
- CREB1 group induces expression of PDYN, ARC and FOS.
- Amfetamine (INN) activates TH.
- Amfetamine (INN) activates CAMK2A group (CAMK2B, CAMK2A, CAMK2G, CAMK2D).
- CAMK2A group activates SLC6A3.
- DRD1 activates 103251768 [GNAS]/103255823 [GNAS].
- 103251768 [GNAS]/103255823 [GNAS] activates ADCY5.
- ADCY5 activates 3',5'-Cyclic AMP.
- 3',5'-Cyclic AMP activates PRKACB/PRKACA.
- PRKACB/PRKACA activates GRIA2 group, GRIN2A group and CACNA1C/CACNA1D by phosphorylation.
- PPP1R1B inhibits PPP1CA group (PPP1CA, PPP1CB, PPP1CC, 103252205 [PPP1C]).
- PPP1CA group inhibits CREB1 group by dephosphorylation.
- CALML4 group activates PPP3CA group (PPP3CA, PPP3CC, PPP3CB, PPP3R2, PPP3R1).
- CREB1 group induces expression of FOSB.
- FOSB binds JUN, SIRT1 and HDAC1/HDAC2/103275368 [HDAC1_2].
- FOSB represses expression of FOS.
- SIRT1 represses expression of FOS.
- HDAC1/HDAC2/103275368 [HDAC1_2] represses expression of FOS.

Genes
- MAOB (103256085): amine oxidase [flavin-containing] B isoform X1 [K00274; EC 1.4.3.4]
- MAOA (103256090): amine oxidase [flavin-containing] A [K00274; EC 1.4.3.4]
- TH (103250431): tyrosine 3-monooxygenase [K00501; EC 1.14.16.2]
- DDC (103256229): aromatic-L-amino-acid decarboxylase [K01593; EC 4.1.1.28, 4.1.1.105]
- 103250483: calmodulin-like isoform X3 [K02183]
- 103252808: calmodulin isoform X1 [K02183]
- 103255950: calmodulin-like [K02183]
- 103257967: calmodulin-like [K02183]
- 103261438: calmodulin-like [K02183]
- CALML4 (103264241): LOW QUALITY PROTEIN: calmodulin-like protein 4 [K02183]
- 103268605: calmodulin isoform X3 [K02183]
- CALML6 (103274844): calmodulin-like protein 6 [K02183]
- PRKCA (103269994): protein kinase C alpha type [K02677; EC 2.7.11.13]
- DRD1 (103254801): D(1A) dopamine receptor [K04144]
- PRKACB (103253311): cAMP-dependent protein kinase catalytic subunit beta isoform X2 [K04345; EC 2.7.11.11]
- PRKACA (103266092): cAMP-dependent protein kinase catalytic subunit alpha [K04345; EC 2.7.11.11]
- PPP3CA (103263669): serine/threonine-protein phosphatase 2B catalytic subunit alpha isoform isoform X1 [K04348; EC 3.1.3.16]
- PPP3CC (103265906): serine/threonine-protein phosphatase 2B catalytic subunit gamma isoform isoform X1 [K04348; EC 3.1.3.16]
- PPP3CB (103266637): serine/threonine-protein phosphatase 2B catalytic subunit beta isoform isoform X1 [K04348; EC 3.1.3.16]
- ATF4 (103267309): cyclic AMP-dependent transcription factor ATF-4 isoform X2 [K04374]
- FOS (103266527): proto-oncogene c-Fos [K04379]
- JUN (103274529): transcription factor AP-1 [K04448]
- ATF2 (103264952): cyclic AMP-dependent transcription factor ATF-2 isoform X1 [K04450]
- CAMK2B (103259587): calcium/calmodulin-dependent protein kinase type II subunit beta [K04515; EC 2.7.11.17]
- CAMK2A (103263365): calcium/calmodulin-dependent protein kinase type II subunit alpha isoform X2 [K04515; EC 2.7.11.17]
- CAMK2G (103271500): calcium/calmodulin-dependent protein kinase type II subunit gamma [K04515; EC 2.7.11.17]
- CAMK2D (103274919): calcium/calmodulin-dependent protein kinase type II subunit delta isoform X1 [K04515; EC 2.7.11.17]
- STX1A (103252226): syntaxin-1A [K04560]
- 103251768: neuroendocrine secretory protein 55 [K04632]
- 103255823: guanine nucleotide-binding protein G(s) subunit alpha isoform X1 [K04632]
- CACNA1C (103259018): voltage-dependent L-type calcium channel subunit alpha-1C [K04850]
- CACNA1D (103257199): voltage-dependent L-type calcium channel subunit alpha-1D isoform X1 [K04851]
- SLC6A3 (103271220): sodium-dependent dopamine transporter [K05036]
- 103253254: glutamate receptor 1 [K05197]
- GRIA2 (103274889): glutamate receptor 2 isoform X3 [K05198]
- GRIA3 (103258957): glutamate receptor 3 [K05199]
- GRIA4 (103267232): glutamate receptor 4 isoform X2 [K05200]
- GRIN2A (103257121): glutamate receptor ionotropic, NMDA 2A [K05209]
- GRIN2B (103261079): glutamate receptor ionotropic, NMDA 2B [K05210]
- GRIN2D (103259199): glutamate receptor ionotropic, NMDA 2D [K05212]
- GRIN3A (103255429): glutamate receptor ionotropic, NMDA 3A [K05213]
- 103253937: calcium/calmodulin-dependent protein kinase type IV [K05869; EC 2.7.11.17]
- CAMK4 (103264715): calcium/calmodulin-dependent protein kinase type IV [K05869; EC 2.7.11.17]
- CREB1 (103252293): cyclic AMP-responsive element-binding protein 1 isoform X1 [K05870]
- HDAC1 (103269170): histone deacetylase 1 isoform X1 [K06067; EC 3.5.1.98]
- HDAC2 (103269606): histone deacetylase 2 [K06067; EC 3.5.1.98]
- 103275368: histone deacetylase 1 [K06067; EC 3.5.1.98]
- PPP3R2 (103255431): calcineurin subunit B type 2 [K06268]
- PPP3R1 (110595246): calcineurin subunit B type 1 [K06268]
- PPP1CA (103250671): serine/threonine-protein phosphatase PP1-alpha catalytic subunit [K06269; EC 3.1.3.16]
- PPP1CB (103251817): serine/threonine-protein phosphatase PP1-beta catalytic subunit [K06269; EC 3.1.3.16]
- 103252205: serine/threonine-protein phosphatase PP1-beta [K06269; EC 3.1.3.16]
- PPP1CC (103262486): serine/threonine-protein phosphatase PP1-gamma catalytic subunit isoform X1 [K06269; EC 3.1.3.16]
- ADCY5 (103254816): adenylate cyclase type 5 [K08045; EC 4.6.1.1]
- SLC18A2 (103263556): synaptic vesicular amine transporter [K08155]
- SLC18A1 (103276578): chromaffin granule amine transporter isoform X1 [K08155]
- FOSB (103250517): protein fosB [K09029]
- CREB5 (103273492): cyclic AMP-responsive element-binding protein 5 isoform X2 [K09047]
- CREB3L3 (103249547): LOW QUALITY PROTEIN: cyclic AMP-responsive element-binding protein 3-like protein 3 [K09048]
- CREB3L4 (103252136): cyclic AMP-responsive element-binding protein 3-like protein 4 [K09048]
- CREB3L2 (103257302): cyclic AMP-responsive element-binding protein 3-like protein 2 [K09048]
- CREB3L1 (103263755): cyclic AMP-responsive element-binding protein 3-like protein 1 [K09048]
- CREB3 (103265465): cyclic AMP-responsive element-binding protein 3 isoform X1 [K09048]
- ATF6B (103271306): cyclic AMP-dependent transcription factor ATF-6 beta isoform X3 [K09049]
- SIRT1 (103264607): NAD-dependent protein deacetylase sirtuin-1 isoform X1 [K11411; EC 2.3.1.286]
- PPP1R1B (103275253): protein phosphatase 1 regulatory subunit 1B isoform X1 [K15494]
- PDYN (103253602): proenkephalin B (prodynorphin) [K15840]
- ARC (103268729): activity-regulated cytoskeleton-associated protein [K15867]
- PRKCB (103251444): protein kinase C beta type isoform X1 [K19662; EC 2.7.11.13]
- PRKCG (103276479): protein kinase C gamma type [K19663; EC 2.7.11.13]
